Organism: Thermoactinomyces mirandus. Proteins placed by automatic annotation (unreviewed entries).

Sub-pathway: malonyl-CoA from acetyl-CoA
Step 1 of 1: biotin carboxylase (EC 6.3.4.14). Genes: accC (H2C83_00915, A0A7W2AQ47)
  N(6)-biotinyl-L-lysyl-[protein] + hydrogencarbonate + ATP = N(6)-carboxybiotinyl-L-lysyl-[protein] + ADP + phosphate + H(+) [RHEA:13501]
Step 1 of 1: acetyl-CoA carboxytransferase (EC 2.1.3.15). Genes: accA (H2C83_04525, A0A7W2AQS7), accD (H2C83_04520, A0A7W2ARN1)
  N(6)-carboxybiotinyl-L-lysyl-[protein] + acetyl-CoA = N(6)-biotinyl-L-lysyl-[protein] + malonyl-CoA [RHEA:54728]

Pathway: malonyl-CoA biosynthesis (lipid metabolism) in Thermoactinomyces mirandus.
